# Solute transport > carrier-mediated transport > MFS superfamily > DHA-1 family

Organism: Carpinus fangiana
Source: MapMan bin assignment (PLAZA 5.0)

Solute transport > carrier-mediated transport > MFS superfamily > DHA-1 family > metal chelator transporter (ZIF/TOM) (3):
Cfa010426, Cfa019901, Cfa024641

Solute transport > carrier-mediated transport > MFS superfamily > DHA-1 family > metal chelator transporter (TCR) (4):
- Cfa011258
- Cfa021663
- Cfa005293
- Cfa014013

Solute transport > carrier-mediated transport > MFS superfamily > DHA-1 family > phosphate transporter (PHT5) (1):
Cfa001842

Identifier: 24.2.2.2
Parent bin: Solute transport > carrier-mediated transport > MFS superfamily
Child terms with annotated genes: Solute transport > carrier-mediated transport > MFS superfamily > DHA-1 family > metal chelator transporter (ZIF/TOM) (3); Solute transport > carrier-mediated transport > MFS superfamily > DHA-1 family > metal chelator transporter (TCR) (4); Solute transport > carrier-mediated transport > MFS superfamily > DHA-1 family > phosphate transporter (PHT5) (1)
